# Amino sugar and nucleotide sugar metabolism - Solenopsis invicta (red fire ant)
KEGG pathway soc00520
Organism: Solenopsis invicta (red fire ant) (Eukaryotes > Animals > Insects > Hymenoptera)
Projected from a reference pathway through KEGG orthologs, so not all of it need apply to this organism.
Class: Metabolism > Glycan biosynthesis and metabolism

[UDP-GlcNAc biosynthesis, eukaryotes, Fru-6P => UDP-GlcNAc (module M00892, complete in this genome)]
1. D-Fructose 6-phosphate => D-Glucosamine 6-phosphate. L-Glutamine + D-Fructose 6-phosphate <=> L-Glutamate + D-Glucosamine 6-phosphate (R00768, EC 2.6.1.16). Catalysed by glutamine---fructose-6-phosphate transaminase (isomerizing): 105195514.
2. D-Glucosamine 6-phosphate => N-Acetyl-D-glucosamine 6-phosphate. Acetyl-CoA + D-Glucosamine 6-phosphate <=> CoA + N-Acetyl-D-glucosamine 6-phosphate (R02058, EC 2.3.1.4). Catalysed by glucosamine-phosphate N-acetyltransferase: Gnpnat (105200337).
3. N-Acetyl-D-glucosamine 6-phosphate <=> N-Acetyl-alpha-D-glucosamine 1-phosphate (R08193, EC 5.4.2.3). Catalysed by phosphoacetylglucosamine mutase: nst (105203427).
4. N-Acetyl-alpha-D-glucosamine 1-phosphate => UDP-N-acetyl-alpha-D-glucosamine. UTP + N-Acetyl-alpha-D-glucosamine 1-phosphate <=> Diphosphate + UDP-N-acetyl-alpha-D-glucosamine (R00416, EC 2.7.7.23). Catalysed by UDP-N-acetylglucosamine/UDP-N-acetylgalactosamine diphosphorylase: mmy (105201933).

[UDP-Glc biosynthesis, Glc => UDP-Glc (module M00549, complete in this genome)]
1. alpha-D-Glucose => alpha-D-Glucose 6-phosphate. ATP + alpha-D-Glucose <=> ADP + alpha-D-Glucose 6-phosphate (R01786, EC 2.7.1.1). Catalysed by hexokinase: 105202325, Hex-A (105203037).
2. alpha-D-Glucose 6-phosphate <=> D-Glucose 1-phosphate. D-Glucose 1-phosphate <=> alpha-D-Glucose 6-phosphate (R00959, EC 5.4.2.2). Catalysed by phosphoglucomutase: Pgm1 (105203048); phosphoglucomutase / phosphopentomutase: Pgm2a (105199081).
3. D-Glucose 1-phosphate <=> UDP-glucose. UTP + D-Glucose 1-phosphate <=> Diphosphate + UDP-glucose (R00289, EC 2.7.7.9). Catalysed by UTP--glucose-1-phosphate uridylyltransferase: UGP (105202712).

[GDP-Man biosynthesis, Man => GDP-Man (module M01015, complete in this genome)]
1. D-Mannose => D-Mannose 6-phosphate. ATP + D-Mannose <=> ADP + D-Mannose 6-phosphate (R01326, EC 2.7.1.1). Catalysed by hexokinase: 105202325, Hex-A.
2. D-Mannose 6-phosphate <=> D-Mannose 1-phosphate (R01818, EC 5.4.2.8). Catalysed by phosphomannomutase: Pmm2 (105205278).
3. D-Mannose 1-phosphate <=> GDP-mannose. GTP + D-Mannose 1-phosphate <=> Diphosphate + GDP-mannose (R00885, EC 2.7.7.13). Catalysed by mannose-1-phosphate guanylyltransferase: Gmppa (105195370), Gmppb (105201918).

[UDP-Gal biosynthesis, Gal => UDP-Gal (module M00554, complete in this genome)]
1. alpha-D-Galactose => alpha-D-Galactose 1-phosphate. ATP + alpha-D-Galactose <=> ADP + alpha-D-Galactose 1-phosphate (R01092, EC 2.7.1.6). Catalysed by galactokinase: 105198009.
2. alpha-D-Galactose 1-phosphate <=> UDP-alpha-D-galactose. UDP-glucose + alpha-D-Galactose 1-phosphate <=> D-Glucose 1-phosphate + UDP-alpha-D-galactose (R00955, EC 2.7.7.12). Catalysed by UDPglucose--hexose-1-phosphate uridylyltransferase: Galt (105201183).

[UDP-Xyl/L-Ara biosynthesis, UDP-Glc => UDP-Xyl => UDP-L-Ala (module M00997, partly present)]
1. UDP-glucose => UDP-glucuronate. UDP-glucose + H2O + 2 NAD+ <=> UDP-glucuronate + 2 NADH + 2 H+ (R00286, EC 1.1.1.22). Catalysed by UDPglucose 6-dehydrogenase: sgl (105193382).
2. UDP-glucuronate => UDP-D-xylose. UDP-glucuronate <=> UDP-D-xylose + CO2 (R01384, EC 4.1.1.35). Catalysed by UDP-glucuronate decarboxylase: Uxs (105200902).
3. UDP-D-xylose <=> UDP-L-arabinose. Reaction R01473. No gene is listed for this step.

[Further reactions]
N-Acetyl-alpha-D-galactosamine 1-phosphate <=> UDP-N-acetyl-D-galactosamine. UTP + N-Acetyl-alpha-D-galactosamine 1-phosphate <=> Diphosphate + UDP-N-acetyl-D-galactosamine (R10183, EC 2.7.7.83). Catalysed by UDP-N-acetylglucosamine/UDP-N-acetylgalactosamine diphosphorylase: mmy.
N-Acetyl-D-glucosamine => N-Acetyl-D-glucosamine 6-phosphate. ATP + N-Acetyl-D-glucosamine <=> ADP + N-Acetyl-D-glucosamine 6-phosphate (R01201, EC 2.7.1.59). Catalysed by N-acetylglucosamine kinase: Nagk (105199342).
D-Fructose 6-phosphate <=> D-Mannose 6-phosphate. D-Mannose 6-phosphate <=> D-Fructose 6-phosphate (R00772, EC 5.3.1.8). Catalysed by mannose-6-phosphate isomerase: Mpi (105196018).
UDP-glucose <=> UDP-alpha-D-galactose (R00291, EC 5.1.3.2). Catalysed by UDP-glucose 4-epimerase: 105194612, Gale (105205673).
D-Glucosamine 6-phosphate => D-Fructose 6-phosphate. D-Glucosamine 6-phosphate + H2O <=> D-Fructose 6-phosphate + Ammonia (R00765, EC 3.5.99.6). Catalysed by glucosamine-6-phosphate deaminase: Oscillin (105197819).
UDP-N-acetyl-alpha-D-glucosamine => Chitin. UDP-N-acetyl-alpha-D-glucosamine + Chitin <=> UDP + Chitin (R02335, EC 2.4.1.16). Catalysed by chitin synthase: kkv (105194172), 105199598.
Chitin => N-Acetyl-D-glucosamine. Chitin + H2O <=> N-Acetyl-D-glucosamine + Chitin (R01206, EC 3.2.1.14). Catalysed by chitinase: 105193570, 105193584, 105196363, 105200713, 105201236, 105204966, Cht7 (105205229), Idgf4 (105207894).
N-Acetyl-D-glucosamine 6-phosphate => D-Glucosamine 6-phosphate. N-Acetyl-D-glucosamine 6-phosphate + H2O <=> D-Glucosamine 6-phosphate + Acetate (R02059, EC 3.5.1.25). Catalysed by N-acetylglucosamine-6-phosphate deacetylase: 105207896.
D-Glucosamine => D-Glucosamine 6-phosphate. ATP + D-Glucosamine <=> ADP + D-Glucosamine 6-phosphate (R01961, EC 2.7.1.1). Catalysed by hexokinase: 105202325, Hex-A.
Chitin => Chitobiose. Chitin + H2O <=> Chitobiose + Chitin (R02334, EC 3.2.1.14). Catalysed by chitinase: 105193570, 105193584, 105196363, 105200713, 105201236, 105204966, Cht7, Idgf4.
Chitobiose => N-Acetyl-D-glucosamine. Chitobiose + H2O <=> 2 N-Acetyl-D-glucosamine (R00022, EC 3.2.1.52). Catalysed by hexosaminidase: 105203842, Hexo1 (105204372).
alpha-D-Glucose 6-phosphate <=> beta-D-Fructose 6-phosphate (R02740, EC 5.3.1.9). Catalysed by glucose-6-phosphate isomerase: Pgi (105206436).
alpha-D-Glucose 6-phosphate <=> D-Fructose 6-phosphate (R13199, EC 5.3.1.9). Catalysed by glucose-6-phosphate isomerase: Pgi.
D-Fructose => D-Fructose 6-phosphate. ATP + D-Fructose <=> ADP + D-Fructose 6-phosphate (R00760, EC 2.7.1.1). Catalysed by hexokinase: 105202325, Hex-A.
N-Acetyl-D-galactosamine => N-Acetyl-alpha-D-galactosamine 1-phosphate. N-Acetyl-D-galactosamine + ATP <=> N-Acetyl-alpha-D-galactosamine 1-phosphate + ADP (R08967, EC 2.7.1.157). Catalysed by N-acetylgalactosamine kinase: Galk (105202170).

[Modules complete in this genome]
UDP-Glc biosynthesis, Glc => UDP-Glc (M00549)
UDP-Gal biosynthesis, Gal => UDP-Gal (M00554)
UDP-GlcNAc biosynthesis, eukaryotes, Fru-6P => UDP-GlcNAc (M00892)
UDP-GlcNAc biosynthesis, GlcNAc => UDP-GlcNAc (M01003)
GDP-Man biosynthesis, Man => GDP-Man (M01015)
GDP-Man biosynthesis, Fru-6P => GDP-Man (M01000)
